Organism: Zea mays
Source: MapMan bin assignment (PLAZA 5.0)

Genes assigned to this bin (6):
LOC542637, Zm00001eb089290, LOC542460, LOC103625865, LOC541825, LOC100193188

MapMan bin: Protein modification > phosphorylation > CMGC protein kinase superfamily > CK-II protein kinase heterodimer > catalytic subunit alpha
Identifier: 18.4.3.9.1
Parent bin: Protein modification > phosphorylation > CMGC protein kinase superfamily > CK-II protein kinase heterodimer
